A KEGG organism pathway
Organism: Sellimonas caecigallum (Prokaryotes > Bacteria > Clostridia > Sellimonas)
Derived from the reference map by orthology, which does not show that the pathway is active here.
Only part of this genome's gene assignments is listed here.

[Reaction sequence 1 (genes listed for only part of it)]
(1) D-Glyceraldehyde 3-phosphate + Pyruvate <=> 1-Deoxy-D-xylulose 5-phosphate. Pyruvate + D-Glyceraldehyde 3-phosphate <=> 1-Deoxy-D-xylulose 5-phosphate + CO2 (R05636, EC 2.2.1.7). Catalysed by 1-deoxy-D-xylulose-5-phosphate synthase: dxs (ACI3DM_10725).
(2) 1-Deoxy-D-xylulose 5-phosphate => 2-C-Methyl-D-erythritol 4-phosphate. Reaction R05688.
(3) 2-C-Methyl-D-erythritol 4-phosphate => 4-(Cytidine 5'-diphospho)-2-C-methyl-D-erythritol. Reaction R05633.
(4) 4-(Cytidine 5'-diphospho)-2-C-methyl-D-erythritol => 2-Phospho-4-(cytidine 5'-diphospho)-2-C-methyl-D-erythritol. 4-(Cytidine 5'-diphospho)-2-C-methyl-D-erythritol + ATP <=> 2-Phospho-4-(cytidine 5'-diphospho)-2-C-methyl-D-erythritol + ADP (R05634, EC 2.7.1.148). Catalysed by 4-diphosphocytidyl-2-C-methyl-D-erythritol kinase: ispE (ACI3DM_04040).
(5) 2-Phospho-4-(cytidine 5'-diphospho)-2-C-methyl-D-erythritol => 2-C-Methyl-D-erythritol 2,4-cyclodiphosphate. 2-Phospho-4-(cytidine 5'-diphospho)-2-C-methyl-D-erythritol <=> 2-C-Methyl-D-erythritol 2,4-cyclodiphosphate + CMP (R05637, EC 4.6.1.12). Catalysed by 2-C-methyl-D-erythritol 2,4-cyclodiphosphate synthase: ispF (ACI3DM_10425).
(6) 2-C-Methyl-D-erythritol 2,4-cyclodiphosphate => 1-Hydroxy-2-methyl-2-butenyl 4-diphosphate. 2-C-Methyl-D-erythritol 2,4-cyclodiphosphate + 2 Reduced ferredoxin <=> 1-Hydroxy-2-methyl-2-butenyl 4-diphosphate + H2O + 2 Oxidized ferredoxin (R08689, EC 1.17.7.1). Catalysed by (E)-4-hydroxy-3-methylbut-2-enyl-diphosphate synthase: ispG (ACI3DM_01810). Alternatively: 1-Hydroxy-2-methyl-2-butenyl 4-diphosphate + H2O + Oxidized flavodoxin <=> 2-C-Methyl-D-erythritol 2,4-cyclodiphosphate + Reduced flavodoxin (R10859, EC 1.17.7.3). Catalysed by (E)-4-hydroxy-3-methylbut-2-enyl-diphosphate synthase: ispG.
(7) 1-Hydroxy-2-methyl-2-butenyl 4-diphosphate => Isopentenyl diphosphate. 1-Hydroxy-2-methyl-2-butenyl 4-diphosphate + 2 Reduced ferredoxin + 2 H+ <=> Isopentenyl diphosphate + 2 Oxidized ferredoxin + H2O (R05884, EC 1.17.7.4). Catalysed by 4-hydroxy-3-methylbut-2-en-1-yl diphosphate reductase: ispH (ACI3DM_11155).
(8) Isopentenyl diphosphate <=> Dimethylallyl diphosphate. Reaction R01123.

[Reaction sequence 2]
(1) Dimethylallyl diphosphate + Isopentenyl diphosphate => Geranyl diphosphate. Dimethylallyl diphosphate + Isopentenyl diphosphate <=> Diphosphate + Geranyl diphosphate (R01658, EC 2.5.1.1). Catalysed by geranylgeranyl diphosphate synthase, type II: ACI3DM_10720.
(2) Geranyl diphosphate + Isopentenyl diphosphate => trans,trans-Farnesyl diphosphate. Geranyl diphosphate + Isopentenyl diphosphate <=> Diphosphate + trans,trans-Farnesyl diphosphate (R02003, EC 2.5.1.10). Catalysed by geranylgeranyl diphosphate synthase, type II: ACI3DM_10720.
(3) trans,trans-Farnesyl diphosphate + Isopentenyl diphosphate => Geranylgeranyl diphosphate. trans,trans-Farnesyl diphosphate + Isopentenyl diphosphate <=> Diphosphate + Geranylgeranyl diphosphate (R02061, EC 2.5.1.29). Catalysed by geranylgeranyl diphosphate synthase, type II: ACI3DM_10720.

[Further reactions]
* 1-Hydroxy-2-methyl-2-butenyl 4-diphosphate => Dimethylallyl diphosphate. Dimethylallyl diphosphate + 2 Oxidized ferredoxin + H2O <=> 1-Hydroxy-2-methyl-2-butenyl 4-diphosphate + 2 Reduced ferredoxin + 2 H+ (R08210, EC 1.17.7.4). Catalysed by 4-hydroxy-3-methylbut-2-en-1-yl diphosphate reductase: ispH.

The pathway described above: Terpenoid backbone biosynthesis - Sellimonas caecigallum
KEGG pathway scag00900
Class: Metabolism > Metabolism of terpenoids and polyketides
